Protein modification > phosphorylation > AGC protein kinase superfamily > protein kinase (AGC-VII/NDR)
Ceratophyllum demersum, MapMan bin assignment (PLAZA 5.0)

Identifier: 18.4.6.4
Parent bin: Protein modification > phosphorylation > AGC protein kinase superfamily

Genes assigned to this bin (4):
CDE04G3791, CDE03G0235, CDE02G1034, CDE02G0526
